A KEGG organism pathway
Organism: Kluyvera genomosp. 3 (Prokaryotes > Bacteria > Enterobacteria > Kluyvera)
Projected from a reference pathway through KEGG orthologs, so not all of it need apply to this organism.
Only part of this genome's gene assignments is listed here.

## Reaction sequence 1
1. Acetyl-CoA + Oxaloacetate <=> Citrate. Citrate + CoA <=> Acetyl-CoA + H2O + Oxaloacetate (R00351, EC 2.3.3.1). Catalysed by citrate synthase: gltA (GY169_16765).
2. Citrate <=> Isocitrate. Citrate <=> cis-Aconitate + H2O (R01325, EC 4.2.1.3). Catalysed by aconitate hydratase 2 / 2-methylisocitrate dehydratase: acnB (GY169_19405); aconitate hydratase A / 2-methylisocitrate dehydratase: acnA (GY169_13475). Then: Isocitrate <=> cis-Aconitate + H2O (R01900, EC 4.2.1.3). Catalysed by aconitate hydratase 2 / 2-methylisocitrate dehydratase: acnB; aconitate hydratase A / 2-methylisocitrate dehydratase: acnA. Alternatively: Citrate <=> Isocitrate (R01324, EC 4.2.1.3). Catalysed by aconitate hydratase 2 / 2-methylisocitrate dehydratase: acnB; aconitate hydratase A / 2-methylisocitrate dehydratase: acnA.
3. Isocitrate => 2-Oxoglutarate. Isocitrate + NADP+ <=> Oxalosuccinate + NADPH + H+ (R01899, EC 1.1.1.42). Catalysed by isocitrate dehydrogenase: icd (GY169_14370). Then: Oxalosuccinate <=> 2-Oxoglutarate + CO2 (R00268, EC 1.1.1.42). Catalysed by isocitrate dehydrogenase: icd. Alternatively: Isocitrate + NADP+ <=> 2-Oxoglutarate + CO2 + NADPH + H+ (R00267, EC 1.1.1.42). Catalysed by isocitrate dehydrogenase: icd.
4. 2-Oxoglutarate + Enzyme N6-(lipoyl)lysine => [Dihydrolipoyllysine-residue succinyltransferase] S-succinyldihydrolipoyllysine. 2-Oxoglutarate + Thiamin diphosphate <=> 3-Carboxy-1-hydroxypropyl-ThPP + CO2 (R00621, EC 1.2.4.2). Catalysed by 2-oxoglutarate dehydrogenase E1 component: sucA (GY169_16740). Then: 3-Carboxy-1-hydroxypropyl-ThPP + Enzyme N6-(lipoyl)lysine <=> [Dihydrolipoyllysine-residue succinyltransferase] S-succinyldihydrolipoyllysine + Thiamin diphosphate (R03316, EC 1.2.4.2). Catalysed by 2-oxoglutarate dehydrogenase E1 component: sucA. Alternatively: 2-Oxoglutarate + Enzyme N6-(lipoyl)lysine <=> [Dihydrolipoyllysine-residue succinyltransferase] S-succinyldihydrolipoyllysine + CO2 (R01700, EC 1.2.4.2). Catalysed by 2-oxoglutarate dehydrogenase E1 component: sucA.
5. [Dihydrolipoyllysine-residue succinyltransferase] S-succinyldihydrolipoyllysine <=> Succinyl-CoA + Enzyme N6-(dihydrolipoyl)lysine. Succinyl-CoA + Enzyme N6-(dihydrolipoyl)lysine <=> CoA + [Dihydrolipoyllysine-residue succinyltransferase] S-succinyldihydrolipoyllysine (R02570, EC 2.3.1.61). Catalysed by 2-oxoglutarate dehydrogenase E2 component (dihydrolipoamide succinyltransferase): odhB (GY169_16735).
6. Enzyme N6-(dihydrolipoyl)lysine <=> Enzyme N6-(lipoyl)lysine. Enzyme N6-(dihydrolipoyl)lysine + NAD+ <=> Enzyme N6-(lipoyl)lysine + NADH + H+ (R07618, EC 1.8.1.4). Catalysed by dihydrolipoyl dehydrogenase: lpdA (GY169_19425).
7. Succinyl-CoA <=> Succinate. ATP + Succinate + CoA <=> ADP + Orthophosphate + Succinyl-CoA (R00405, EC 6.2.1.5). Catalysed by succinyl-CoA synthetase alpha subunit: sucD (GY169_16725); succinyl-CoA synthetase beta subunit: sucC (GY169_16730).
8. Succinate <=> Fumarate. Quinone + Succinate <=> Hydroquinone + Fumarate (R02164, EC 1.3.5.1). Catalysed by succinate dehydrogenase flavoprotein subunit: sdhA (GY169_16750); succinate dehydrogenase iron-sulfur subunit: sdhB (GY169_16745); succinate dehydrogenase cytochrome b subunit: sdhC (GY169_16760); succinate dehydrogenase membrane anchor subunit: sdhD (GY169_16755); succinate dehydrogenase flavoprotein subunit: frdA (GY169_21445); succinate dehydrogenase iron-sulfur subunit: GY169_21450; succinate dehydrogenase subunit C: frdC (GY169_21455); succinate dehydrogenase subunit D: frdD (GY169_21460).
9. Fumarate <=> (S)-Malate. (S)-Malate <=> Fumarate + H2O (R01082, EC 4.2.1.2). Catalysed by fumarate hydratase D: fumD (GY169_13015); fumarate hydratase, class I: GY169_08805, GY169_12390; fumarate hydratase, class II: fumC (GY169_12385).
10. (S)-Malate => Oxaloacetate. (S)-Malate + NAD+ <=> Oxaloacetate + NADH + H+ (R00342, EC 1.1.1.37). Catalysed by malate dehydrogenase: mdh (GY169_02855). Alternatively: (S)-Malate + Quinone <=> Oxaloacetate + Hydroquinone (R00361, EC 1.1.5.4). Catalysed by malate dehydrogenase (quinone): mqo (GY169_04525), mqo (GY169_07575).

## Reaction sequence 2
1. Pyruvate + Thiamin diphosphate => 2-(alpha-Hydroxyethyl)thiamine diphosphate. Pyruvate + Thiamin diphosphate <=> 2-(alpha-Hydroxyethyl)thiamine diphosphate + CO2 (R00014, EC 1.2.4.1). Catalysed by pyruvate dehydrogenase E1 component: aceE (GY169_19435).
2. 2-(alpha-Hydroxyethyl)thiamine diphosphate + Enzyme N6-(lipoyl)lysine <=> [Dihydrolipoyllysine-residue acetyltransferase] S-acetyldihydrolipoyllysine + Thiamin diphosphate (R03270, EC 1.2.4.1). Catalysed by pyruvate dehydrogenase E1 component: aceE.
3. [Dihydrolipoyllysine-residue acetyltransferase] S-acetyldihydrolipoyllysine <=> Acetyl-CoA + Enzyme N6-(dihydrolipoyl)lysine. Acetyl-CoA + Enzyme N6-(dihydrolipoyl)lysine <=> CoA + [Dihydrolipoyllysine-residue acetyltransferase] S-acetyldihydrolipoyllysine (R02569, EC 2.3.1.12). Catalysed by pyruvate dehydrogenase E2 component (dihydrolipoyllysine-residue acetyltransferase): aceF (GY169_19430).
Alternative to steps 1-3: Pyruvate => Acetyl-CoA. Pyruvate + CoA + NAD+ <=> Acetyl-CoA + CO2 + NADH + H+ (R00209, EC 1.2.1.104). Catalysed by pyruvate dehydrogenase E1 component: aceE; dihydrolipoyl dehydrogenase: lpdA; pyruvate dehydrogenase E2 component (dihydrolipoyllysine-residue acetyltransferase): aceF. Alternatively: 2 Reduced ferredoxin + Acetyl-CoA + CO2 + 2 H+ <=> 2 Oxidized ferredoxin + Pyruvate + CoA (R01196, EC 1.2.7.1). Catalysed by pyruvate-ferredoxin/flavodoxin oxidoreductase: nifJ (GY169_12940). Alternatively: Pyruvate + CoA + Oxidized flavodoxin <=> Acetyl-CoA + CO2 + Reduced flavodoxin (R10866, EC 1.2.8.1). Catalysed by pyruvate-ferredoxin/flavodoxin oxidoreductase: nifJ.
4. Enzyme N6-(dihydrolipoyl)lysine <=> Enzyme N6-(lipoyl)lysine. Reaction R07618 (lpdA), as in step 6 of reaction sequence 1.

## Further reactions
Oxaloacetate => Phosphoenolpyruvate. ATP + Oxaloacetate <=> ADP + Phosphoenolpyruvate + CO2 (R00341, EC 4.1.1.49). Catalysed by phosphoenolpyruvate carboxykinase (ATP): pckA (GY169_02130).

The pathway described above: Citrate cycle (TCA cycle) - Kluyvera genomosp. 3
KEGG pathway kgn00020
Class: Metabolism > Carbohydrate metabolism

The citrate cycle (TCA cycle, Krebs cycle) is an important aerobic pathway for the final steps of the oxidation of carbohydrates and fatty acids. The cycle starts with acetyl-CoA, the activated form of acetate, derived from glycolysis and pyruvate oxidation for carbohydrates and from beta oxidation of fatty acids. The two-carbon acetyl group in acetyl-CoA is transferred to the four-carbon compound of oxaloacetate to form the six-carbon compound of citrate. In a series of reactions two carbons in citrate are oxidized to CO2 and the reaction pathway supplies NADH for use in the oxidative phosphorylation and other metabolic processes. The pathway also supplies important precursor metabolites including 2-oxoglutarate. At the end of the cycle the remaining four-carbon part is transformed back to oxaloacetate. According to the genome sequence data, many organisms seem to lack genes for the full cycle, but contain genes for specific segments.

## Modules complete in this genome
Citrate cycle, first carbon oxidation, oxaloacetate => 2-oxoglutarate (M00010)
Citrate cycle, second carbon oxidation, 2-oxoglutarate => oxaloacetate (M00011)
Gluconeogenesis, oxaloacetate => fructose-6P (M00003)
Citrate cycle (TCA cycle, Krebs cycle) (M00009)
Pyruvate oxidation, pyruvate => acetyl-CoA (M00307)
